L-isoleucine biosynthesis in Alysiella crassa

Class: Amino-acid biosynthesis. Proteins placed by automatic annotation (unreviewed entries).

Sub-pathway: 2-oxobutanoate from L-threonine
Step 1 of 1: threonine ammonia-lyase (EC 4.3.1.19). Genes: ilvA (NCTC10283_02398, A0A376BV54)
  L-threonine = 2-oxobutanoate + NH4(+) [RHEA:22108]

Sub-pathway: L-isoleucine from 2-oxobutanoate
Step 1 of 4: acetolactate synthase (EC 2.2.1.6). Genes: ilvH (NCTC10283_02350, A0A376BV52), ilvI (NCTC10283_02349, A0A376BVF0)
  2 pyruvate + H(+) = (2S)-2-acetolactate + CO2 [RHEA:25249]
Step 2 of 4: ketol-acid reductoisomerase (NADP(+)) (EC 1.1.1.86); ketol-acid reductoisomerase [NAD(P)(+)] (EC 1.1.1.383). Genes: ilvC (NCTC10283_01983, A0A376BVQ9)
  (2R)-2,3-dihydroxy-3-methylbutanoate + NADP(+) = (2S)-2-acetolactate + NADPH + H(+) [RHEA:22068]
  (2R,3R)-2,3-dihydroxy-3-methylpentanoate + NADP(+) = (S)-2-ethyl-2-hydroxy-3-oxobutanoate + NADPH + H(+) [RHEA:13493]
Step 3 of 4: dihydroxy-acid dehydratase (EC 4.2.1.9). Genes: ilvD_1 (NCTC10283_00584, A0A376BLF8)
  (2R)-2,3-dihydroxy-3-methylbutanoate = 3-methyl-2-oxobutanoate + H2O [RHEA:24809]
  (2R,3R)-2,3-dihydroxy-3-methylpentanoate = (S)-3-methyl-2-oxopentanoate + H2O [RHEA:27694]
Step 4 of 4: branched-chain-amino-acid transaminase (EC 2.6.1.42). Genes: ilvE (NCTC10283_01942, A0A376BUA7)
  L-valine + 2-oxoglutarate = 3-methyl-2-oxobutanoate + L-glutamate [RHEA:24813]
  L-isoleucine + 2-oxoglutarate = (S)-3-methyl-2-oxopentanoate + L-glutamate [RHEA:24801]
  L-leucine + 2-oxoglutarate = 4-methyl-2-oxopentanoate + L-glutamate [RHEA:18321]
